CoA synthesis in Alistipes provencensis DSM 102308
Subsystem of AGORA2 Alistipes provencensis DSM 102308, a genome-scale metabolic model of Alistipes provencensis DSM 102308, version 2.01. It holds 10 reactions and 6 genes.

reaction | equation | compartment | EC | gene rule | PMID
ACPS1: acyl-carrier protein synthase | apoprotein + CoA -> acyl carrier protein + H+ + adenosine 3,5-bismonophosphate(4-) | cytosol | 2.7.8.7 | - | -
MOHMT: 3-methyl-2-oxobutanoate hydroxymethyltransferase | 3-methyl-2-oxobutanoate + H2O + 5,10-Methylenetetrahydrofolate -> 2-Dehydropantoate + 5,6,7,8-Tetrahydrofolate | cytosol | 2.1.2.11 | BN5935_RS09945 | -
PANTS: pantothenate synthase | beta-alanine + ATP + (R)-Pantoate -> AMP + H+ + (R)-Pantothenate + Diphosphate | cytosol | 6.3.2.1 | BN5935_RS08730 | -
PNTK: Pantothenate Kinase | ATP + (R)-Pantothenate -> D-4-Phosphopantothenate + ADP + H+ | cytosol | 2.7.1.33 | BN5935_RS08435 | -
PPNCL3: Phosphopantothenate-Cysteine Ligase | D-4-Phosphopantothenate + ATP + L-cysteine -> N-((R)-4-Phosphopantothenoyl)-L-cysteine + AMP + H+ + Diphosphate | cytosol | 6.3.2.-, 6.3.2.5 | BN5935_RS02145 | -
PPCDC: Phosphopantothenoylcysteine Decarboxylase | N-((R)-4-Phosphopantothenoyl)-L-cysteine + H+ -> CO2 + Pantetheine 4-phosphate | cytosol | 4.1.1.36 | BN5935_RS02145 | -
PTPAT: Phosphopantetheine Adenylyltransferase (Ec 2.7.7.3) | ATP + H+ + Pantetheine 4-phosphate -> Dephospho-CoA + Diphosphate | cytosol | - | BN5935_RS01340 | -
DPCOAK: Dephospho Coenzyme A Kinase | ATP + Dephospho-CoA -> ADP + CoA + H+ | cytosol | 2.7.1.24 | BN5935_RS14145 | -
r0578: ATP:Pantothenate 4-Phosphotransferase | ATP + pantetheine <-> ADP + H+ + Pantetheine 4-phosphate | cytosol | 2.7.1.33 | BN5935_RS08435 | -
r0671: (R)-4-Phosphopantothenate:L-Cysteine Ligase Ec:6.3.2.5 | D-4-Phosphopantothenate + CTP + L-cysteine -> N-((R)-4-Phosphopantothenoyl)-L-cysteine + CMP + H+ + Diphosphate | cytosol | 6.3.2.5 | BN5935_RS02145 | -

Genes: BN5935_RS14145, BN5935_RS09945, BN5935_RS08730, BN5935_RS08435, BN5935_RS02145, BN5935_RS01340